One subsystem of AGORA2 Lactobacillus amylovorus 30SC, a genome-scale metabolic model of Lactobacillus amylovorus 30SC, version 2.01: 16 reactions and 23 genes.
Reactions are grouped by the subsystem they have in other AGORA2 strains.

- L-homoserine + Succinyl-CoA => CoA + O-Succinyl-L-homoserine in the cytoplasm. homoserine O-succinyltransferase (EC 2.3.1.46), encoded by 891391.3.1366.peg.
- 3-Mercaptolactate + NAD+ <=> H+ + 3-mercaptopyruvate + NADH in the cytoplasm. 3-Mercaptolactate:NAD+ Oxidoreductase (EC 1.1.1.27), encoded by WP_013641796.1 or LAC30SC_RS04660 or LAC30SC_RS01285 or WP_013437112.1 or LAC30SC_RS08000 or WP_013438386.1.
- L-Methionine Sulfoxide + Reduced thioredoxin <=> H2O + L-methionine + Oxidized thioredoxin in the cytoplasm. L-methionine-S-oxide reductase, reversible (EC 1.8.4.13, 1.8.4.14), encoded by LAC30SC_RS06365.
- ATP + H2O + L-methionine => S-Adenosyl-L-methionine + phosphate + Diphosphate in the cytoplasm. Methionine Adenosyltransferase (EC 2.5.1.6), encoded by LAC30SC_RS08585.
- 5 Methyltetrahydropteroyltri L glutamate + S-Adenosyl-L-homocysteine + H+ <=> S-Adenosyl-L-methionine + Tetrahydropteroyltri L glutamate in the cytoplasm. Methyltransferase (EC 2.1.1.-), encoded by WP_013641903.1.
- S-Adenosyl-L-methionine + L-homocysteine => S-Adenosyl-L-homocysteine + H+ + L-methionine in the cytoplasm. homocysteine S-methyltransferase (EC 2.1.1.10), encoded by 891391.3.1002.peg.
- S-Adenosyl-L-homocysteine + H2O <=> Adenosine + L-homocysteine in the cytoplasm. Adenosylhomocysteinase (EC 3.3.1.1), encoded by WP_013438499.1.
- L-homocysteine + L-serine => L-cystathionine + H2O in the cytoplasm. Cystathionine Beta-Synthase (EC 4.2.1.22), encoded by 891391.3.1367_5.peg.
- L-cystathionine + H2O => L-homocysteine + Ammonium + Pyruvate in the cytoplasm. cystathionine b-lyase (EC 4.4.1.8), encoded by 891391.3.736_12.peg.
- L-homocysteine + S-Methyl-L-methionine => H+ + 2 L-methionine in the cytoplasm. Homocysteine Methyltransferase (EC 2.1.1.10), encoded by LAC30SC_RS05120 or WP_013641836.1.
- 5 Methyltetrahydropteroyltri L glutamate + L-homocysteine => L-methionine + Tetrahydropteroyltri L glutamate in the cytoplasm. 5 methyltetrahydropteroyltriglutamate homocysteine S methyltransferase (EC 2.1.1.14), encoded by 891391.3.1078_20.peg.
- S-Adenosyl-L-homocysteine + H2O <=> Adenine + S-Ribosyl-L-homocysteine in the cytoplasm. S-adenosylhomocysteine nucleosidase reversible (EC 3.2.2.9), encoded by LAC30SC_RS04230 and LAC30SC_RS04230.
- S-Ribosyl-L-homocysteine => 4,5-dihydroxy-2,3-pentanedione + L-homocysteine in the cytoplasm. S-ribosylhomocysteine cleavage enzyme (EC 4.4.1.21), encoded by LAC30SC_RS05465.
- Acetyl-CoA + L-serine => O-Acetyl-L-serine + CoA in the cytoplasm. Serine acetyltransferase (EC 2.3.1.30), encoded by 891391.3.468_2.peg or 891391.3.846_3.peg.
- O-Acetyl-L-serine + Hydrogen sulfide => Acetate + L-cysteine + H+ in the cytoplasm. cysteine synthase (EC 2.5.1.47), encoded by 891391.3.1367_5.peg.
- L-serine => Ammonium + Pyruvate in the cytoplasm. L-Serine Ammonia-Lyase Ec:4.3.1.17, encoded by LAC30SC_RS07565 and LAC30SC_RS07570.

Genes: WP_013641903.1, WP_013438499.1, LAC30SC_RS04230, 891391.3.1367_5.peg, 891391.3.736_12.peg, 891391.3.1002.peg, LAC30SC_RS05120, WP_013641836.1, 891391.3.1366.peg, WP_013641796.1, LAC30SC_RS04660, LAC30SC_RS01285, WP_013437112.1, LAC30SC_RS08000, WP_013438386.1, LAC30SC_RS08585, LAC30SC_RS06365, 891391.3.1078_20.peg, LAC30SC_RS05465, 891391.3.468_2.peg, 891391.3.846_3.peg, LAC30SC_RS07565, LAC30SC_RS07570

Subsystem: Methionine and cysteine metabolism